# Sulfur metabolism - Mycolicibacterium hassiacum
KEGG pathway mhas00920
Organism: Mycolicibacterium hassiacum (Prokaryotes > Bacteria > Actinomycetota > Mycolicibacterium)
Projected from a reference pathway through KEGG orthologs, so not all of it need apply to this organism.
Class: Metabolism > Energy metabolism

Assimilatory sulfate reduction, sulfate => H2S (module M00176, complete in this genome)
1) Sulfate <=> Adenylyl sulfate. ATP + Sulfate <=> Diphosphate + Adenylyl sulfate (R00529, EC 2.7.7.4). Catalysed by bifunctional enzyme CysN/CysC: cysNC (MHAS_02753); sulfate adenylyltransferase subunit 2: cysD (MHAS_02754).
2) Adenylyl sulfate => 3'-Phosphoadenylyl sulfate. ATP + Adenylyl sulfate <=> ADP + 3'-Phosphoadenylyl sulfate (R00509, EC 2.7.1.25). Catalysed by bifunctional enzyme CysN/CysC: cysNC.
3) 3'-Phosphoadenylyl sulfate => Sulfite. Thioredoxin + 3'-Phosphoadenylyl sulfate <=> Thioredoxin disulfide + Sulfite + Adenosine 3',5'-bisphosphate (R02021, EC 1.8.4.8). Catalysed by phosphoadenosine phosphosulfate reductase: cysH (MHAS_01346).
4) Sulfite <=> Hydrogen sulfide. Hydrogen sulfide + 3 NADP+ + 3 H2O <=> Sulfite + 3 NADPH + 3 H+ (R00858, EC 1.8.1.2). Catalysed by sulfite reductase (NADPH) flavoprotein alpha-component: narB (MHAS_02083). Alternatively: Hydrogen sulfide + 6 Oxidized ferredoxin + 3 H2O <=> Sulfite + 6 Reduced ferredoxin + 6 H+ (R00859, EC 1.8.7.1). Catalysed by sulfite reductase (ferredoxin): sir (MHAS_01347).

Further reactions
* 3'-Phosphoadenylyl sulfate => Adenylyl sulfate. 3'-Phosphoadenylyl sulfate + H2O <=> Adenylyl sulfate + Orthophosphate (R00508, EC 3.1.3.7). Catalysed by 3'(2'), 5'-bisphosphate nucleotidase: cysQ_1 (MHAS_01576), cysQ_2 (MHAS_02752); bifunctional oligoribonuclease and PAP phosphatase NrnA: nrnA (MHAS_02424).
* O-Succinyl-L-homoserine + Hydrogen sulfide => Succinate + L-Homocysteine. O-Succinyl-L-homoserine + Hydrogen sulfide <=> L-Homocysteine + Succinate (R01288, EC 2.5.1.48, 2.5.1.-). Catalysed by cystathionine gamma-synthase: metB (MHAS_03243); O-succinylhomoserine sulfhydrylase: metZ (MHAS_04709).
* Hydrogen sulfide => Polysulfide. n Hydrogen sulfide + n Quinone <=> Polysulfide + n Hydroquinone (R10152, EC 1.8.5.4). Catalysed by sulfide:quinone oxidoreductase: fccB (MHAS_01343).
* Thiosulfate => Sulfite. Thiosulfate + Cyanide ion <=> Sulfite + Thiocyanate (R01931, EC 2.8.1.1). Catalysed by thiosulfate/3-mercaptopyruvate sulfurtransferase: sseA (MHAS_00487), MHAS_03597, sseB (MHAS_03790).
* L-Homoserine => O-Succinyl-L-homoserine. Succinyl-CoA + L-Homoserine <=> CoA + O-Succinyl-L-homoserine (R01777, EC 2.3.1.46). Catalysed by homoserine O-acetyltransferase/O-succinyltransferase: metX_1 (MHAS_00065), metX_2 (MHAS_00417).
* Alkanesulfonate => Sulfite. Alkanesulfonate + Reduced FMN + Oxygen <=> Aldehyde + FMN + Sulfite + H2O (R07210, EC 1.14.14.5). Catalysed by FMN reductase: msuE (MHAS_03324); alkanesulfonate monooxygenase: ssuD_1 (MHAS_00127), msuD_1 (MHAS_01302).
* Dimethyl sulfone => Methanesulfonic acid. Dimethyl sulfone + 2 Reduced FMN + 2 Oxygen <=> Methanesulfonic acid + Formaldehyde + 2 FMN + 2 H2O (R10203, EC 1.14.14.35). Catalysed by dimethylsulfone monooxygenase: msuD_2 (MHAS_03377).
* Methanesulfonic acid => Sulfite. Methanesulfonic acid + NADH + H+ + Oxygen <=> Formaldehyde + NAD+ + Sulfite + H2O (R09513, EC 1.14.13.111). Catalysed by toluene monooxygenase system ferredoxin subunit: tmoC (MHAS_04835).
* Methanesulfonic acid => Sulfite. Methanesulfonic acid + Reduced FMN + Oxygen <=> FMN + Sulfite + H2O + Formaldehyde (R10206, EC 1.14.14.34, 1.14.14.5). Catalysed by FMN reductase: msuE; alkanesulfonate monooxygenase: ssuD_1, msuD_1.

Other genes on the map
* sbpA (MHAS_01330): Sulfate-binding protein [K23163]
* cysT (MHAS_01331): Sulfate transport system permease protein CysT [K02046]
* cysW_2 (MHAS_01332): Sulfate transport system permease protein CysW [K02047]
* cysA_1 (MHAS_01333): Sulfate/thiosulfate import ATP-binding protein CysA [K02045; EC 7.3.2.3]
* tauA (MHAS_01338): Taurine-binding periplasmic protein [K15551]
* ssuC_1 (MHAS_01339): Putative aliphatic sulfonates transport permease protein SsuC [K15552]
* tauB (MHAS_01337): Taurine import ATP-binding protein TauB [K10831; EC 7.6.2.7]
* ssuA_1 (MHAS_02199): Putative aliphatic sulfonates-binding protein [K15553]
* ssuA_2 (MHAS_04321): Putative aliphatic sulfonates-binding protein [K15553]
* ssuA_3 (MHAS_04796): Putative aliphatic sulfonates-binding protein [K15553]
* cmpB (MHAS_02198): Bicarbonate transport system permease protein CmpB [K15554]
* ssuC_2 (MHAS_04320): Putative aliphatic sulfonates transport permease protein SsuC [K15554]
* ssuC_3 (MHAS_04794): Putative aliphatic sulfonates transport permease protein SsuC [K15554]
* ssuB_1 (MHAS_02197): Aliphatic sulfonates import ATP-binding protein SsuB [K15555; EC 7.6.2.14]
* cmpD (MHAS_04322): Bicarbonate transport ATP-binding protein CmpD [K15555; EC 7.6.2.14]
* ssuB_2 (MHAS_04795): Aliphatic sulfonates import ATP-binding protein SsuB [K15555; EC 7.6.2.14]

Modules complete in this genome
* Assimilatory sulfate reduction, sulfate => H2S (M00176)
